GDP-alpha-D-mannose biosynthesis in Sphingomonas parapaucimobilis NBRC 15100

Class: Nucleotide-sugar biosynthesis. Proteins placed by automatic annotation (unreviewed entries).

Other members. Genes: SP5_025_00580 (A0A0A1W4C3), SP5_098_00050 (A0A0A1WCQ9)
